# Solute transport > carrier-mediated transport > CDF superfamily > CDF family > manganese cation transporter (Mn-CDF)

Organism: Arabidopsis thaliana
Source: MapMan bin assignment (MapMan store resource 532)

Genes assigned to this bin (4):
- AT1G16310 (Cation efflux family protein)
- AT1G79520 (Cation efflux family protein)
- AT3G58060 (Cation efflux family protein)
- MTP11 (Cation efflux family protein)

Identifier: 24.2.9.2.2
Parent bin: Solute transport > carrier-mediated transport > CDF superfamily > CDF family
